Pathway: Valine, leucine and isoleucine degradation - Bacillus halotolerans
KEGG pathway bht00280
Organism: Bacillus halotolerans (Prokaryotes > Bacteria > Bacilli > Bacillus)
The steps and any description are KEGG's general ones. This genome's genes are matched to them by orthology.
Only part of this genome's gene assignments is listed here.
Class: Metabolism > Amino acid metabolism

Reactions:
  L-Leucine <=> 4-Methyl-2-oxopentanoate. L-Leucine + 2-Oxoglutarate <=> 4-Methyl-2-oxopentanoate + L-Glutamate (R01090, EC 2.6.1.42). Catalysed by branched-chain amino acid aminotransferase: DIC78_08820, DIC78_11665.
  4-Methyl-2-oxopentanoate + Thiamin diphosphate => 3-Methyl-1-hydroxybutyl-ThPP. 4-Methyl-2-oxopentanoate + Thiamin diphosphate <=> 3-Methyl-1-hydroxybutyl-ThPP + CO2 (R07601, EC 1.2.4.4). Catalysed by 2-oxoisovalerate dehydrogenase E1 component subunit beta: DIC78_19435.
  3-Methyl-1-hydroxybutyl-ThPP + Enzyme N6-(lipoyl)lysine <=> [Dihydrolipoyllysine-residue (2-methylpropanoyl)transferase] S-(3-methylbutanoyl)dihydrolipoyllysine + Thiamin diphosphate (R07602, EC 1.2.4.4). Catalysed by 2-oxoisovalerate dehydrogenase E1 component subunit beta: DIC78_19435.
  Enzyme N6-(dihydrolipoyl)lysine => Enzyme N6-(lipoyl)lysine. Enzyme N6-(dihydrolipoyl)lysine + NAD+ <=> Enzyme N6-(lipoyl)lysine + NADH + H+ (R07618, EC 1.8.1.4). Catalysed by dihydrolipoyl dehydrogenase: lpdA (DIC78_02100), lpdA (DIC78_05725), lpdA (DIC78_19425).
  (S)-3-Hydroxy-3-methylglutaryl-CoA => Acetoacetate. (S)-3-Hydroxy-3-methylglutaryl-CoA <=> Acetyl-CoA + Acetoacetate (R01360, EC 4.1.3.4). Catalysed by hydroxymethylglutaryl-CoA lyase: DIC78_00055.
  Propanoyl-CoA => (S)-Methylmalonyl-CoA. ATP + Propanoyl-CoA + HCO3- <=> ADP + Orthophosphate + (S)-Methylmalonyl-CoA (R01859, EC 6.4.1.3). Catalysed by propionyl-CoA carboxylase beta subunit: DIC78_19495.
  (S)-Methylmalonyl-CoA <=> (R)-Methylmalonyl-CoA. (R)-Methylmalonyl-CoA <=> (S)-Methylmalonyl-CoA (R02765, EC 5.1.99.1). Catalysed by methylmalonyl-CoA/ethylmalonyl-CoA epimerase: mce (DIC78_19490).
  3-Methyl-2-oxobutanoic acid + Thiamin diphosphate => 2-Methyl-1-hydroxypropyl-ThPP. 3-Methyl-2-oxobutanoic acid + Thiamin diphosphate <=> 2-Methyl-1-hydroxypropyl-ThPP + CO2 (R07599, EC 1.2.4.4). Catalysed by 2-oxoisovalerate dehydrogenase E1 component subunit beta: DIC78_19435.
  2-Methyl-1-hydroxypropyl-ThPP + Enzyme N6-(lipoyl)lysine <=> [Dihydrolipoyllysine-residue (2-methylpropanoyl)transferase] S-(2-methylpropanoyl)dihydrolipoyllysine + Thiamin diphosphate (R07600, EC 1.2.4.4). Catalysed by 2-oxoisovalerate dehydrogenase E1 component subunit beta: DIC78_19435.
  (S)-3-Methyl-2-oxopentanoic acid + Thiamin diphosphate => 2-Methyl-1-hydroxybutyl-ThPP. (S)-3-Methyl-2-oxopentanoic acid + Thiamin diphosphate <=> 2-Methyl-1-hydroxybutyl-ThPP + CO2 (R07603, EC 1.2.4.4). Catalysed by 2-oxoisovalerate dehydrogenase E1 component subunit beta: DIC78_19435.
  Enzyme N6-(lipoyl)lysine + 2-Methyl-1-hydroxybutyl-ThPP => [Dihydrolipoyllysine-residue (2-methylpropanoyl)transferase] S-(2-methylbutanoyl)dihydrolipoyllysine + Thiamin diphosphate. 2-Methyl-1-hydroxybutyl-ThPP + Enzyme N6-(lipoyl)lysine <=> [Dihydrolipoyllysine-residue (2-methylpropanoyl)transferase] S-(2-methylbutanoyl)dihydrolipoyllysine + Thiamin diphosphate (R07604, EC 1.2.4.4). Catalysed by 2-oxoisovalerate dehydrogenase E1 component subunit beta: DIC78_19435.
  (S)-2-Methylbutanoyl-CoA => 2-Methylbut-2-enoyl-CoA. (S)-2-Methylbutanoyl-CoA + Acceptor <=> 2-Methylbut-2-enoyl-CoA + Reduced acceptor (R03172, EC 1.3.8.1). Catalysed by butyryl-CoA dehydrogenase: DIC78_12400.
  2-Methylacetoacetyl-CoA => Propanoyl-CoA + Acetyl-CoA. Propanoyl-CoA + Acetyl-CoA <=> CoA + 2-Methylacetoacetyl-CoA (R00927, EC 2.3.1.16). Catalysed by acetyl-CoA acyltransferase: DIC78_14750.
  Acetyl-CoA <=> Acetoacetyl-CoA. 2 Acetyl-CoA <=> CoA + Acetoacetyl-CoA (R00238, EC 2.3.1.16, 2.3.1.9). Catalysed by acetyl-CoA C-acetyltransferase: DIC78_04445, DIC78_19370; acetyl-CoA acyltransferase: DIC78_14750.
  2-Methylpropanoyl-CoA => 2-Methylprop-2-enoyl-CoA. 2-Methylpropanoyl-CoA + Acceptor <=> 2-Methylprop-2-enoyl-CoA + Reduced acceptor (R02661, EC 1.3.8.1). Catalysed by butyryl-CoA dehydrogenase: DIC78_12400.
  (S)-Methylmalonate semialdehyde => Methylmalonate. (S)-Methylmalonate semialdehyde + NAD+ + H2O <=> Methylmalonate + NADH + H+ (R03869, EC 1.2.1.3). Catalysed by aldehyde dehydrogenase (NAD+): DIC78_10975, DIC78_11990, DIC78_20950.
  Acetoacetate <=> Acetoacetyl-CoA. Succinyl-CoA + Acetoacetate <=> Succinate + Acetoacetyl-CoA (R00410, EC 2.8.3.5). Catalysed by 3-oxoacid CoA-transferase subunit A: DIC78_11460; 3-oxoacid CoA-transferase subunit B: DIC78_11465.
  L-Valine <=> 3-Methyl-2-oxobutanoic acid. L-Valine + 2-Oxoglutarate <=> 3-Methyl-2-oxobutanoic acid + L-Glutamate (R01214, EC 2.6.1.42). Catalysed by branched-chain amino acid aminotransferase: DIC78_08820, DIC78_11665.
  2-Methyl-3-oxopropanoate => Propanoyl-CoA. 2-Methyl-3-oxopropanoate + CoA + NAD+ <=> Propanoyl-CoA + CO2 + NADH + H+ (R00922, EC 1.2.1.27). Catalysed by malonate-semialdehyde dehydrogenase (acetylating) / methylmalonate-semialdehyde dehydrogenase: mmsA (DIC78_11040).
  L-Isoleucine <=> (S)-3-Methyl-2-oxopentanoic acid. L-Isoleucine + 2-Oxoglutarate <=> (S)-3-Methyl-2-oxopentanoic acid + L-Glutamate (R02199, EC 2.6.1.42). Catalysed by branched-chain amino acid aminotransferase: DIC78_08820, DIC78_11665.
  L-3-Aminoisobutanoate <=> (S)-Methylmalonate semialdehyde. L-3-Aminoisobutanoate + 2-Oxoglutarate <=> (S)-Methylmalonate semialdehyde + L-Glutamate (R04188, EC 2.6.1.22). Catalysed by 4-aminobutyrate aminotransferase / (S)-3-amino-2-methylpropionate transaminase / 5-aminovalerate transaminase: DIC78_08010.
